Glycolysis / Gluconeogenesis in Capnocytophaga canis CcD38
Subsystem of EMBL GEMs Capnocytophaga canis CcD38, a genome-scale metabolic model of Capnocytophaga canis CcD38. It holds 17 reactions and 22 genes.
The model file names no subsystems; reactions are grouped by the subsystem or pathway that their identifiers have in BiGG, VMH, KEGG or MetaCyc, so a group may be only a fragment of its pathway.

reaction | equation | compartment | EC | gene rule | PMID
Enolase | D-Glycerate 2-phosphate <=> H2O + Phosphoenolpyruvate | cytosol | 4.2.1.11 | eno | -
Pyruvate kinase | ADP + H+ + Phosphoenolpyruvate => ATP + Pyruvate | cytosol | 2.7.1.40 | WP_042006130.1 or pyk | -
Pyruvate dehydrogenase | CoA + NAD+ + Pyruvate => Acetyl-CoA + CO2 + NADH | cytosol | 2.3.1.12 | ACF3OB_RS04020 and WP_042010432.1 and pdhA and WP_042342886.1 | -
Glucose-6-phosphate phosphatase | D-Glucose 6-phosphate + H2O => D-Glucose + Phosphate | cytosol | 3.1.3.9 | WP_042344987.1 | -
Glycine-cleavage complex | NAD+ + Dihydrolipolprotein => H+ + NADH + Lipoylprotein | cytosol | 1.8.1.4 | WP_042342886.1 | -
PEPCK re | GTP + Oxaloacetate => CO2 + GDP + Phosphoenolpyruvate | cytosol | 4.1.1.32 | pckA | -
Glucose-6-phosphate isomerase | D-Glucose 6-phosphate <=> D-Fructose 6-phosphate | cytosol | 5.3.1.9 | WP_042343856.1 | -
Phosphofructokinase | ATP + D-Fructose 6-phosphate => ADP + D-Fructose 1,6-bisphosphate + H+ | cytosol | 2.7.1.11 | pfkA | -
Fructose-bisphosphate aldolase | D-Fructose 1,6-bisphosphate <=> Dihydroxyacetone phosphate + Glyceraldehyde 3-phosphate | cytosol | 4.1.2.13 | fbaA | -
Triose-phosphate isomerase | Dihydroxyacetone phosphate <=> Glyceraldehyde 3-phosphate | cytosol | 5.3.1.1 | ACF3OB_RS03225 or WP_042345242.1 | -
Glyceraldehyde-3-phosphate dehydrogenase | Glyceraldehyde 3-phosphate + NAD+ + Phosphate <=> 3-Phospho-D-glyceroyl phosphate + H+ + NADH | cytosol | 1.2.1.59 | WP_013997127.1 | -
Phosphoglycerate kinase | 3-Phospho-D-glycerate + ATP <=> 3-Phospho-D-glyceroyl phosphate + ADP | cytosol | 2.7.2.3 | ACF3OB_RS03225 | -
Fructose-bisphosphatase | D-Fructose 1,6-bisphosphate + H2O => D-Fructose 6-phosphate + Phosphate | cytosol | 3.1.3.11 | fbp | -
Phosphoglycerate mutase | D-Glycerate 2-phosphate <=> 3-Phospho-D-glycerate | cytosol | 5.4.2.12 | WP_042009388.1 or gpmA | -
Glycogen phosphorylase | Glycogen + Phosphate => D-Glucose 1-phosphate | cytosol | - | WP_042344019.1 or WP_042345098.1 | -
Glucose-1-phosphate adenylyltransferase | ATP + D-Glucose 1-phosphate + H+ => ADPglucose + Diphosphate | cytosol | 2.7.7.27 | - | -
Glycogen synthase (ADPGlc) | ADPglucose => ADP + Glycogen + H+ | cytosol | 2.4.1.21 | WP_042009464.1 or WP_042344976.1 | -